Organism: Mesorhizobium kowhaii. Proteins placed by automatic annotation (unreviewed entries).

Member: 6-carboxytetrahydropterin synthase (EC 4.1.2.50). Genes: B5V02_29970 (A0A2W7BXS2)
  7,8-dihydroneopterin 3'-triphosphate + H2O = 6-carboxy-5,6,7,8-tetrahydropterin + triphosphate + acetaldehyde + 2 H(+) [RHEA:27966]
Member: 7-carboxy-7-deazaguanine synthase (EC 4.3.99.3). Genes: queE (B5V02_29975, A0A2W7BVY9)
  6-carboxy-5,6,7,8-tetrahydropterin + H(+) = 7-carboxy-7-carbaguanine + NH4(+) [RHEA:27974]
Member: 7-cyano-7-deazaguanine synthase (EC 6.3.4.20). Genes: queC (B5V02_29965, A0A2W7BVD4)
  7-carboxy-7-carbaguanine + NH4(+) + 2 ATP = 7-cyano-7-carbaguanine + 2 AMP + 2 diphosphate + 2 H(+) [RHEA:27982]

Pathway: 7-cyano-7-deazaguanine biosynthesis (purine metabolism) in Mesorhizobium kowhaii.
